Lipid metabolism > fatty acid biosynthesis > fatty acid desaturation > delta-12/delta-15 fatty acid desaturase (FAD2/3/6-8)
Oryza sativa ssp. indica, MapMan bin assignment (PLAZA 5.0)

Identifier: 5.1.7.3
Parent bin: Lipid metabolism > fatty acid biosynthesis > fatty acid desaturation

Genes assigned to this bin (9):
OsR498G1119284600.01, OsR498G0715015100.01, OsR498G0816175400.01, OsR498G1119338100.01, OsR498G0305733600.01, OsR498G0204653400.01, OsR498G0714108300.01, OsR498G0714107400.01, OsR498G1220794600.01
